# Protein modification > targeting peptide maturation > endomembrane system > SPC endoplasmic signal peptidase complex

Organism: Digitaria exilis
Source: MapMan bin assignment (PLAZA 5.0)

Protein modification > targeting peptide maturation > endomembrane system > SPC endoplasmic signal peptidase complex > catalytic component SEC11 (6):
Dexi1A01G0032170, Dexi1B01G0031150, Dexi3A01G0004060, Dexi3A01G0025710, Dexi3B01G0004080, Dexi3B01G0026350

Protein modification > targeting peptide maturation > endomembrane system > SPC endoplasmic signal peptidase complex > component SPCs2 (3):
Dexi7A01G0007700, Dexi7A01G0007710, Dexi7B01G0008670

Protein modification > targeting peptide maturation > endomembrane system > SPC endoplasmic signal peptidase complex > component SPCs3 (2):
- Dexi2A01G0025630
- Dexi2B01G0024230

Identifier: 18.11.1.1
Parent bin: Protein modification > targeting peptide maturation > endomembrane system
Child terms with annotated genes: Protein modification > targeting peptide maturation > endomembrane system > SPC endoplasmic signal peptidase complex > catalytic component SEC11 (6); Protein modification > targeting peptide maturation > endomembrane system > SPC endoplasmic signal peptidase complex > component SPCs2 (3); Protein modification > targeting peptide maturation > endomembrane system > SPC endoplasmic signal peptidase complex > component SPCs3 (2)
